Organism: Solanum tuberosum
Source: MapMan bin assignment (Mercator4 v7, UniTato)

Genes assigned to this bin (3):
- Soltu.DM.01G000240
- Soltu.DM.04G003480
- Soltu.DM.11G007960

MapMan bin: Protein homeostasis > ubiquitin-proteasome system > ubiquitin-fold protein conjugation > U-Box E3 ubiquitin ligase activities > group-III > E3 ubiquitin ligase *(PUB20)
Identifier: 19.2.2.10.3.4
Parent bin: Protein homeostasis > ubiquitin-proteasome system > ubiquitin-fold protein conjugation > U-Box E3 ubiquitin ligase activities > group-III
